Meiosis

Organism: Bos taurus
Source: Reactome R-BTA-1500620

Inferred computationally, by protein orthology, from the curated human pathway; names of forms and residue numbers follow that pathway's proteins.

PMID: 20051984, 16543383, 18948708, 20364103

Part of: Reproduction; Cell Cycle
Sub-pathways:
- Meiotic recombination

Members (sub-pathways included) (4): DMC1, FIGNL1, FIRRM, RAD51